IMP biosynthesis via salvage pathway in Echinicola strongylocentroti

Class: Purine metabolism. Proteins placed by automatic annotation (unreviewed entries).

Sub-pathway: IMP from hypoxanthine
Step 1 of 1: hypoxanthine phosphoribosyltransferase (EC 2.4.2.8). Genes: hpt (DN752_09325, A0A2Z4IHX2)
  GMP + diphosphate = guanine + 5-phospho-alpha-D-ribose 1-diphosphate [RHEA:25424]
  IMP + diphosphate = hypoxanthine + 5-phospho-alpha-D-ribose 1-diphosphate [RHEA:17973]
